Organism: Triticum urartu
Source: PlantRegMap
Method: promoter scan with the factor's binding motif, no further support

Genes with the motif in their promoter (465):
EPlTURG00000000014, EPlTURG00000000138, EPlTURG00000000161, EPlTURG00000000166, EPlTURG00000000174, EPlTURG00000000202, EPlTURG00000000206, EPlTURG00000000235, EPlTURG00000000254, EPlTURG00000000264, EPlTURG00000000305, EPlTURG00000000324, EPlTURG00000000340, EPlTURG00000000354, EPlTURG00000000390, EPlTURG00000000429, EPlTURG00000000460, EPlTURG00000000537, EPlTURG00000000547, EPlTURG00000000566, EPlTURG00000000596, EPlTURG00000000603, EPlTURG00000000616, EPlTURG00000000620, EPlTURG00000000660,
EPlTURG00000000676, EPlTURG00000000688, EPlTURG00000000719, EPlTURG00000000726, EPlTURG00000000735, EPlTURG00000000747, EPlTURG00000000798, EPlTURG00000000872, EPlTURG00000000893, EPlTURG00000000907, EPlTURG00000000962, EPlTURG00000001024, EPlTURG00000001051, EPlTURG00000001056, EPlTURG00000001070, EPlTURG00000001085, EPlTURG00000001160, EPlTURG00000001227, EPlTURG00000001256, EPlTURG00000001299, EPlTURG00000001304, EPlTURG00000001323, EPlTURG00000001376, EPlTURG00000001379, EPlTURG00000001425,
EPlTURG00000001488, EPlTURG00000001493, EPlTURG00000001584, EPlTURG00000001588, EPlTURG00000001654, EPlTURG00000001660, EPlTURG00000001814, EPlTURG00000001843, EPlTURG00000001861, EPlTURG00000001901, EPlTURG00000001915, EPlTURG00000001966, EPlTURG00000001972, EPlTURG00000001979, EPlTURG00000002014, EPlTURG00000002018, EPlTURG00000002038, EPlTURG00000002075, EPlTURG00000002147, EPlTURG00000002171, EPlTURG00000002175, EPlTURG00000002398, EPlTURG00000002420, EPlTURG00000002426, EPlTURG00000002496,
EPlTURG00000002518, EPlTURG00000002552, EPlTURG00000002571, EPlTURG00000002598, EPlTURG00000002601, EPlTURG00000002614, EPlTURG00000002628, EPlTURG00000010002, EPlTURG00000010013, EPlTURG00000010043, TRIUR3_00076, TRIUR3_00092, TRIUR3_00100, TRIUR3_00300, TRIUR3_00358, TRIUR3_00360, TRIUR3_00412, TRIUR3_00416, TRIUR3_00590, TRIUR3_00618, TRIUR3_00707, TRIUR3_00777, TRIUR3_00813, TRIUR3_00833, TRIUR3_00836,
TRIUR3_00867, TRIUR3_01073, TRIUR3_01107, TRIUR3_01113, TRIUR3_01223, TRIUR3_01338, TRIUR3_01356, TRIUR3_01428, TRIUR3_01491, TRIUR3_01510, TRIUR3_01599, TRIUR3_01608, TRIUR3_01638, TRIUR3_01703, TRIUR3_01773, TRIUR3_01910, TRIUR3_02040, TRIUR3_02076, TRIUR3_02079, TRIUR3_02138, TRIUR3_02180, TRIUR3_02378, TRIUR3_02553, TRIUR3_02665, TRIUR3_02692,
TRIUR3_02695, TRIUR3_02864, TRIUR3_03146, TRIUR3_03190, TRIUR3_03267, TRIUR3_03294, TRIUR3_03308, TRIUR3_03316, TRIUR3_03971, TRIUR3_03989, TRIUR3_04199, TRIUR3_04340, TRIUR3_04532, TRIUR3_04779, TRIUR3_05099, TRIUR3_05211, TRIUR3_05223, TRIUR3_05409, TRIUR3_05482, TRIUR3_05641, TRIUR3_05642, TRIUR3_05653, TRIUR3_05672, TRIUR3_05823, TRIUR3_06038,
TRIUR3_06104, TRIUR3_06166, TRIUR3_06246, TRIUR3_06258, TRIUR3_06539, TRIUR3_06547, TRIUR3_06583, TRIUR3_06644, TRIUR3_06667, TRIUR3_06715, TRIUR3_06821, TRIUR3_06955, TRIUR3_07089, TRIUR3_07090, TRIUR3_07102, TRIUR3_07264, TRIUR3_07361, TRIUR3_07497, TRIUR3_07600, TRIUR3_07603, TRIUR3_07786, TRIUR3_07838, TRIUR3_08003, TRIUR3_08487, TRIUR3_08540,
TRIUR3_08547, TRIUR3_08652, TRIUR3_08724, TRIUR3_08804, TRIUR3_08942, TRIUR3_08981, TRIUR3_09060, TRIUR3_09222, TRIUR3_09430, TRIUR3_09481, TRIUR3_09484, TRIUR3_09514, TRIUR3_09721, TRIUR3_09722, TRIUR3_09734, TRIUR3_09776, TRIUR3_10078, TRIUR3_10088, TRIUR3_10115, TRIUR3_10205, TRIUR3_10352, TRIUR3_10374, TRIUR3_10404, TRIUR3_10444, TRIUR3_10602,
TRIUR3_10654, TRIUR3_10656, TRIUR3_10694, TRIUR3_10717, TRIUR3_10788, TRIUR3_10793, TRIUR3_10914, TRIUR3_11002, TRIUR3_11022, TRIUR3_11092, TRIUR3_11136, TRIUR3_11142, TRIUR3_11293, TRIUR3_11350, TRIUR3_11437, TRIUR3_11540, TRIUR3_11701, TRIUR3_11762, TRIUR3_11952, TRIUR3_12026, TRIUR3_12055, TRIUR3_12114, TRIUR3_12184, TRIUR3_12212, TRIUR3_12270,
TRIUR3_12330, TRIUR3_12359, TRIUR3_12561, TRIUR3_12616, TRIUR3_12641, TRIUR3_12832, TRIUR3_12861, TRIUR3_12960, TRIUR3_13002, TRIUR3_13023, TRIUR3_13070, TRIUR3_13241, TRIUR3_13312, TRIUR3_13319, TRIUR3_13581, TRIUR3_13905, TRIUR3_13967, TRIUR3_14050, TRIUR3_14092, TRIUR3_14138, TRIUR3_14400, TRIUR3_14473, TRIUR3_14479, TRIUR3_14498, TRIUR3_14523,
TRIUR3_14561, TRIUR3_14606, TRIUR3_14676, TRIUR3_14772, TRIUR3_14901, TRIUR3_14981, TRIUR3_15049, TRIUR3_15388, TRIUR3_15440, TRIUR3_15589, TRIUR3_15695, TRIUR3_16050, TRIUR3_16051, TRIUR3_16142, TRIUR3_16181, TRIUR3_16467, TRIUR3_16471, TRIUR3_16491, TRIUR3_16598, TRIUR3_16733, TRIUR3_16768, TRIUR3_16835, TRIUR3_16988, TRIUR3_17120, TRIUR3_17163,
TRIUR3_17180, TRIUR3_17255, TRIUR3_17258, TRIUR3_17319, TRIUR3_17335, TRIUR3_17363, TRIUR3_17599, TRIUR3_17604, TRIUR3_17625, TRIUR3_17693, TRIUR3_17787, TRIUR3_17977, TRIUR3_18038, TRIUR3_18085, TRIUR3_18384, TRIUR3_18623, TRIUR3_18770, TRIUR3_18825, TRIUR3_18858, TRIUR3_19118, TRIUR3_19288, TRIUR3_19442, TRIUR3_19537, TRIUR3_19572, TRIUR3_19612,
TRIUR3_19709, TRIUR3_19710, TRIUR3_19769, TRIUR3_19913, TRIUR3_20057, TRIUR3_20156, TRIUR3_20157, TRIUR3_20188, TRIUR3_20220, TRIUR3_20325, TRIUR3_20330, TRIUR3_20414, TRIUR3_20455, TRIUR3_20494, TRIUR3_20519, TRIUR3_20564, TRIUR3_20575, TRIUR3_20614, TRIUR3_20744, TRIUR3_20868, TRIUR3_20935, TRIUR3_20965, TRIUR3_21015, TRIUR3_21095, TRIUR3_21156,
TRIUR3_21164, TRIUR3_21222, TRIUR3_21281, TRIUR3_21372, TRIUR3_21434, TRIUR3_21538, TRIUR3_21542, TRIUR3_21636, TRIUR3_21698, TRIUR3_21739, TRIUR3_21905, TRIUR3_22209, TRIUR3_22244, TRIUR3_22293, TRIUR3_22552, TRIUR3_22614, TRIUR3_22689, TRIUR3_22845, TRIUR3_22949, TRIUR3_23082, TRIUR3_23093, TRIUR3_23105, TRIUR3_23116, TRIUR3_23133, TRIUR3_23205,
TRIUR3_23259, TRIUR3_23297, TRIUR3_23696, TRIUR3_23754, TRIUR3_23835, TRIUR3_23942, TRIUR3_24133, TRIUR3_24229, TRIUR3_24292, TRIUR3_24662, TRIUR3_24698, TRIUR3_24740, TRIUR3_24822, TRIUR3_24928, TRIUR3_25075, TRIUR3_25096, TRIUR3_25099, TRIUR3_25101, TRIUR3_25115, TRIUR3_25240, TRIUR3_25269, TRIUR3_25284, TRIUR3_25317, TRIUR3_25362, TRIUR3_25420,
TRIUR3_25431, TRIUR3_25650, TRIUR3_25668, TRIUR3_25700, TRIUR3_25792, TRIUR3_25809, TRIUR3_26202, TRIUR3_26282, TRIUR3_26322, TRIUR3_26442, TRIUR3_26562, TRIUR3_26730, TRIUR3_26902, TRIUR3_27017, TRIUR3_27048, TRIUR3_27061, TRIUR3_27071, TRIUR3_27178, TRIUR3_27259, TRIUR3_27387, TRIUR3_27444, TRIUR3_27492, TRIUR3_27585, TRIUR3_27586, TRIUR3_27894,
TRIUR3_28078, TRIUR3_28094, TRIUR3_28548, TRIUR3_28683, TRIUR3_28716, TRIUR3_28817, TRIUR3_28820, TRIUR3_28826, TRIUR3_28945, TRIUR3_28969, TRIUR3_28992, TRIUR3_29071, TRIUR3_29074, TRIUR3_29212, TRIUR3_29320, TRIUR3_29504, TRIUR3_29525, TRIUR3_29536, TRIUR3_29538, TRIUR3_29708, TRIUR3_29825, TRIUR3_29828, TRIUR3_29886, TRIUR3_30068, TRIUR3_30128,
TRIUR3_30210, TRIUR3_30558, TRIUR3_30588, TRIUR3_30644, TRIUR3_30691, TRIUR3_30724, TRIUR3_30779, TRIUR3_31101, TRIUR3_31332, TRIUR3_31684, TRIUR3_31741, TRIUR3_31848, TRIUR3_31860, TRIUR3_31958, TRIUR3_32181, TRIUR3_32315, TRIUR3_32454, TRIUR3_32548, TRIUR3_32788, TRIUR3_33017, TRIUR3_33024, TRIUR3_33100, TRIUR3_33107, TRIUR3_33183, TRIUR3_33514,
TRIUR3_33601, TRIUR3_33630, TRIUR3_33761, TRIUR3_34320, TRIUR3_34428, TRIUR3_34504, TRIUR3_34607, TRIUR3_34627, TRIUR3_34970, TRIUR3_34971, TRIUR3_35000, TRIUR3_35008, TRIUR3_35080, TRIUR3_35097, TRIUR3_35396

Regulon: TRIUR3_26675 targets
